Organism: Neisseria bacilliformis ATCC BAA-1200. Proteins placed by automatic annotation (unreviewed entries).

Member: tRNA (guanine(46)-N(7))-methyltransferase (EC 2.1.1.33). Genes: trmB (HMPREF9123_1425, F2BCH0)
  guanosine(46) in tRNA + S-adenosyl-L-methionine = N(7)-methylguanosine(46) in tRNA + S-adenosyl-L-homocysteine [RHEA:42708]

Pathway: N(7)-methylguanine-tRNA biosynthesis (trna modification) in Neisseria bacilliformis ATCC BAA-1200.
